MapMan bin: RNA biosynthesis > transcriptional regulation > NF-Y transcription factor complex > component NF-YB
Species: Anthoceros agrestis
Database: MapMan bin assignment (PLAZA 5.0)
Identifier: 15.5.49.2
Parent bin: RNA biosynthesis > transcriptional regulation > NF-Y transcription factor complex

Genes assigned to this bin (2):
- AagrBONN_evm.TU.Sc2ySwM_117.3265
- AagrBONN_evm.TU.Sc2ySwM_344.5023
